L-threonine biosynthesis in Allostigmatella erecta

Class: Amino-acid biosynthesis. Proteins placed by automatic annotation (unreviewed entries).

Sub-pathway: L-threonine from L-aspartate
Step 1 of 5: aspartate kinase (EC 2.7.2.4). Genes: SAMN05443639_101779 (A0A1I0AQZ0), SAMN05443639_102106 (A0A1I0CG63), SAMN05443639_107116 (A0A1I0JBA4), SAMN05443639_10937 (A0A1I0K539)
  L-aspartate + ATP = 4-phospho-L-aspartate + ADP [RHEA:23776]
Step 3 of 5: homoserine dehydrogenase (EC 1.1.1.3). Genes: SAMN05443639_101191 (A0A1H9Z6Y7)
  L-homoserine + NADP(+) = L-aspartate 4-semialdehyde + NADPH + H(+) [RHEA:15761]
Step 4 of 5: homoserine kinase (EC 2.7.1.39). Genes: thrB (SAMN05443639_103345, A0A1I0FEM7)
  L-homoserine + ATP = O-phospho-L-homoserine + ADP + H(+) [RHEA:13985]
Step 5 of 5: threonine synthase (EC 4.2.3.1). Genes: SAMN05443639_10266 (A0A1I0CCS0)
  O-phospho-L-homoserine + H2O = L-threonine + phosphate [RHEA:10840]

Not placed at a step:
Other members. Genes: SAMN05443639_11719 (A0A1I0L0Z0)
